Organism: Setaria italica
Source: MapMan bin assignment (PLAZA 5.0)

Genes assigned to this bin (2):
- Seita.1G040600
- Seita.4G226400

MapMan bin: RNA biosynthesis > RNA polymerase II-dependent transcription > upstream transcription pausing > regulatory protein (BDR)
Identifier: 15.3.7.1
Parent bin: RNA biosynthesis > RNA polymerase II-dependent transcription > upstream transcription pausing
